Aromatic amino acid biosynthesis in Ruegeria pomeroyi DSS-3

Genome GCF_000011965.2 (Alphaproteobacteria); 17 of 23 orthologous groups present.

- AroG2, 3-deoxy-D-arabino-heptulosonate 7-phosphate (DAHP) synthase (COG3200; EC 2.5.1.54): SPO_RS09860 (WP_044028232.1, 456 aa)
  D-erythrose 4-phosphate + phosphoenolpyruvate + H2O = 7-phospho-2-dehydro-3-deoxy-D-arabino-heptonate + phosphate
- AroB, 3-dehydroquinate synthetase (COG0337; EC 4.2.3.4): SPO_RS08315 (WP_011047372.1, 370 aa)
  7-phospho-2-dehydro-3-deoxy-D-arabino-heptonate = 3-dehydroquinate + phosphate
- AroQ, 3-dehydroquinate dehydratase (COG0757; EC 4.2.1.10): SPO_RS10015 (WP_030003213.1, 149 aa)
  3-dehydroquinate = 3-dehydroshikimate + H2O
- AroE, Shikimate 5-dehydrogenase (COG0169; EC 1.1.1.25): SPO_RS12320 (WP_011048134.1, 275 aa), SPO_RS19750 (WP_011049562.1, 277 aa)
  shikimate + NADP(+) = 3-dehydroshikimate + NADPH + H(+)
- AroK, Shikimate kinase (COG0703; EC 2.7.1.71): SPO_RS08310 (WP_011047371.1, 195 aa), SPO_RS18790 (WP_011049382.1, 305 aa)
  shikimate + ATP = 3-phosphoshikimate + ADP + H(+)
- AroA, 5-enolpyruvylshikimate-3-phosphate synthase (COG0128; EC 2.5.1.19): SPO_RS19855 (WP_011241800.1, 448 aa)
  3-phosphoshikimate + phosphoenolpyruvate = 5-O-(1-carboxyvinyl)-3-phosphoshikimate + phosphate
- AroC, Chorismate synthase (COG0082; EC 4.2.3.5): SPO_RS01360 (WP_011046029.1, 366 aa)
  5-O-(1-carboxyvinyl)-3-phosphoshikimate = chorismate + phosphate
- PheA, Chorismate mutase (COG1605; EC 5.4.99.5): SPO_RS07930 (WP_011047295.1, 101 aa), SPO_RS16470 (WP_011048942.1, 98 aa)
  chorismate = prephenate
- PheA2, Prephenate dehydratase (COG0077; EC 4.2.1.51): SPO_RS17930 (WP_044028784.1, 277 aa)
  prephenate + H(+) = 3-phenylpyruvate + CO2 + H2O
- TyrA, Prephenate dehydrogenase (COG0287; EC 1.3.1.12): SPO_RS07040 (WP_044028071.1, 250 aa), SPO_RS16090 (WP_011048866.1, 307 aa)
  prephenate + NAD(+) = 3-(4-hydroxyphenyl)pyruvate + CO2 + NADH
- TrpE, Anthranilate/para-aminobenzoate synthases component I (COG0147): SPO_RS04655 (WP_011046673.1, 373 aa), SPO_RS10880 (WP_011047869.1, 503 aa)
- PabA, Anthranilate/para-aminobenzoate synthase component II (glutamine amidotransferase) (COG0512): SPO_RS10895 (WP_011047872.1, 193 aa)
- TrpD, Anthranilate phosphoribosyltransferase glycosyltransferase domain (COG0547; EC 2.4.2.18): SPO_RS10900 (WP_011047873.1, 339 aa)
  N-(5-phospho-beta-D-ribosyl)anthranilate + diphosphate = 5-phospho-alpha-D-ribose 1-diphosphate + anthranilate
- TrpF, Phosphoribosylanthranilate isomerase (COG0135; EC 5.3.1.24): SPO_RS04065 (WP_011046555.1, 216 aa)
  N-(5-phospho-beta-D-ribosyl)anthranilate = 1-(2-carboxyphenylamino)-1-deoxy-D-ribulose 5-phosphate
- TrpC, Indole-3-glycerol phosphate synthase (COG0134; EC 4.1.1.48): SPO_RS10905 (WP_011047874.1, 270 aa)
  1-(2-carboxyphenylamino)-1-deoxy-D-ribulose 5-phosphate + H(+) = (1S,2R)-1-C-(indol-3-yl)glycerol 3-phosphate + CO2 + H2O
- TrpA, Tryptophan synthase alpha chain (COG0159; EC 4.2.1.20): SPO_RS04110 (WP_011046564.1, 263 aa)
  (1S,2R)-1-C-(indol-3-yl)glycerol 3-phosphate + L-serine = D-glyceraldehyde 3-phosphate + L-tryptophan + H2O
- TrpB, Tryptophan synthase beta chain (COG0133; EC 4.2.1.20): SPO_RS04075 (WP_011046557.1, 416 aa)
  (1S,2R)-1-C-(indol-3-yl)glycerol 3-phosphate + L-serine = D-glyceraldehyde 3-phosphate + L-tryptophan + H2O
Not found in this genome: AroGA (COG2876), AroG1 (COG0722), AroD (COG0710), AroK2 (COG1685), AroH (COG4401), TrpB2 (COG1350)
